One subsystem of 9541 (GEMsforTrophicLevels), a genome-scale metabolic model of Macaca fascicularis: 10 reactions and 198 genes.

1. HMR_7624, EC 3.2.2.19
   [protein]-omega-N-(ADP-D-ribosyl)-L-arginine + H2O => [protein]-L-arginine + ADP-ribose  (cytosol)
   Genes: ADPRH

2. HMR_7622, EC 3.5.3.15
   [protein]-L-arginine + H2O => [protein]-L-citrulline + NH4+  (cytosol)
   Genes: PADI6 or PADI4 or PADI2 or PADI3 or PADI1

3. HMR_9735
   [protein]-L-citrulline + H2O => [protein] + citrulline  (cytosol)

4. HMR_7282
   [protein] + asparagine => [protein]-L-asparagine + H2O  (cytosol)

5. HMR_7616
   [protein] + tyrosine => [protein]-L-tyrosine + H2O  (cytosol)

6. HMR_7617, EC 2.7.10.1, 2.7.10.2, 2.7.12.1, 2.7.12.2
   [protein]-L-tyrosine + ATP => [protein]-tyrosine-phosphate + ADP + H+  (cytosol)
   Genes: (EGFR and ERBB2) or (PTK2B and LCK and EPHA1) or (FLT4 and KDR) or FYN or EPHA6 or ABL1 or FRK or ITK or ROS1 or PTK2 or PDGFRB or PBK or TEC or EPHB1 or EPHA5 or TIE1 or IGF1R or ENSMFAG00000003032 or YES1 or EPHB2 or JAK1 or JAK2 or TYRO3 or MET or MAP2K5 or MATK or NTRK1 or CLK1 or MUSK or ROR2 or TNK1 or EPHA3 or STYK1 or BMX or MAP2K7 or SRC or FGFR3 or MERTK or DYRK2 or ALK or TTK or DDR1 or SYK or RET or SPRYD3 or EPHA7 or JAK3 or CSF1R or FGFR1 or BLK or TESK1 or EPHB4 or DYRK1A or PRAG1 or FLT1 or HCK or DDR2 or ABL2 or EPHB3 or EPHA4 or EPHA8 or FGR or MAP2K3 or ZAP70 or INSRR or SRMS or MAP2K2 or EPHB6 or AXL or MAP2K6 or CLK4 or ERBB3 or DYRK1B or KIT or ROR1 or DYRK3 or INSR or ERBB4 or FER or PEAK1 or TESK2 or PTK6 or BTK or LTK or LYN or NTRK3 or PTK7 or TYK2 or FLT3 or RYK or TEK or NTRK2 or EPHA2 or MST1R or FES or CLK3 or FGFR2 or TNK2 or PDGFRA or MAP2K4 or ENSMFAG00000050341 or ENSMFAG00000050459 or ENSMFAG00000065820

7. HMR_7618, EC 3.1.3.48
   [protein]-tyrosine-phosphate + H2O => [protein]-L-tyrosine + Pi  (cytosol)
   Genes: CDC14A or PTPN13 or PTPRB or CDC25B or PTPN14 or PTPRU or PTPDC1 or DUSP5 or SSH3 or PTPRT or PTPRM or DUSP8 or SSH1 or ENSMFAG00000003053 or PTPN18 or DUSP15 or PTPRE or DUSP4 or MTMR3 or PTPRJ or STYXL2 or DUSP14 or FRMPD2 or PTPRN or DUSP13B or EYA1 or PTPN12 or PTPRD or TMEM120A or PTPRR or PTPRZ1 or PTPN1 or SSH2 or PTPN6 or PTPRA or PTPRO or DUSP19 or PTPN5 or DUSP22 or PTPN3 or CDC25C or DUSP10 or DUSP11 or EPM2A or ENSMFAG00000036907 or PTPN4 or DUSP16 or EYA4 or PTP4A2 or DUSP6 or PTPRK or PTPN7 or EYA2 or DUSP29 or PTPN9 or DUSP7 or DUSP26 or PTPN22 or PTPMT1 or TPTE2 or DUSP12 or DUSP23 or DUSP1 or PTPRG or DUSP2 or PTPN2 or DNAJC6 or PTPRC or CDC25A or EYA3 or PTP4A3 or PTPRH or CDKN3 or PTP4A1 or PTPN11 or ENSMFAG00000047403 or ENSMFAG00000048495 or DUSP21 or DUSP18 or ENSMFAG00000055786 or ENSMFAG00000056799 or ENSMFAG00000057671 or ENSMFAG00000058311 or ENSMFAG00000064938

8. HMR_7619, EC 2.8.2.20
   [protein]-L-tyrosine + PAPS <=> [protein]-tyrosine-O-sulfate + H+ + PAP  (cytosol)
   Genes: TPST1

9. HMR_7621
   [protein] + arginine => [protein]-L-arginine + H2O  (cytosol)

10. HMR_7626, EC 3.2.2.19
   H2O + N(omega)-(ADP-D-ribosyl)-L-arginine => ADP-ribose + arginine  (cytosol)
   Genes: ADPRH

Subsystem: Protein modification